EMBL GEMs Thalassospira xiamenensis M 5 DSM 17429: Pyrimidine catabolism
Organism: Thalassospira xiamenensis M 5 DSM 17429
3 reactions and 2 genes.
The model file names no subsystems; reactions are grouped by the subsystem or pathway that their identifiers have in BiGG, VMH, KEGG or MetaCyc, so a group may be only a fragment of its pathway.

reaction | equation | compartment | EC | gene rule | PMID
DHPM1: Dihydropyrimidinase (5,6-dihydrouracil) | 5,6-dihydrouracil + H2O -> H+ + N-Carbamoyl-beta-alanine | cytosol | 3.5.2.2 | - | -
UPPN: B-ureidopropionase | 2 H+ + H2O + N-Carbamoyl-beta-alanine -> Beta-Alanine + CO2 + Ammonium | cytosol | 3.5.1.6 | WP_007091545.1 | -
DURAD: Dihydrouracil dehydrogenase (NADP) | 5,6-dihydrouracil + NADP+ <-> H+ + NADPH + Uracil | cytosol | 1.3.1.2 | WP_007091546.1 | -